Pathway: Nucleotide excision repair - Novosphingobium sp. PP1Y
KEGG pathway npp03420
Organism: Novosphingobium sp. PP1Y (Prokaryotes > Bacteria > Alphaproteobacteria > Novosphingobium)
Genes are placed on KEGG's reference pathway by orthology. The organism may not use every step.
Class: Genetic Information Processing > Replication and repair

Genes
  PP1Y_AT29195: transcription-repair coupling factor (superfamily II helicase) [K03723; EC 5.6.2.4]
  PP1Y_AT17443: excinuclease ABC subunit A [K03701]
  PP1Y_AT34050: excinuclease ABC subunit B [K03702]
  PP1Y_AT28507: excinuclease ABC subunit C [K03703]
  PP1Y_AT30303: DNA helicase II / ATP-dependent DNA helicase PcrA [K03657; EC 5.6.2.4]
  PP1Y_AT4126: DNA polymerase I [K02335; EC 2.7.7.7]
  PP1Y_AT30726: DNA ligase (NAD+) [K01972; EC 6.5.1.2]
